Organism: Hymenobacter amundsenii. Proteins placed by automatic annotation (unreviewed entries).

Sub-pathway: 5-amino-1-(5-phospho-D-ribosyl)imidazole from N(2)-formyl-N(1)-(5-phospho-D-ribosyl)glycinamide
Step 1 of 2: phosphoribosylformylglycinamidine synthase (EC 6.3.5.3). Genes: purL (CDA63_07165, A0A246FM12)
  N(2)-formyl-N(1)-(5-phospho-beta-D-ribosyl)glycinamide + L-glutamine + ATP + H2O = 2-formamido-N(1)-(5-O-phospho-beta-D-ribosyl)acetamidine + L-glutamate + ADP + phosphate + H(+) [RHEA:17129]
Step 2 of 2: phosphoribosylformylglycinamidine cyclo-ligase (EC 6.3.3.1). Genes: CDA63_07195 (A0A246FM00)
  2-formamido-N(1)-(5-O-phospho-beta-D-ribosyl)acetamidine + ATP = 5-amino-1-(5-phospho-beta-D-ribosyl)imidazole + ADP + phosphate + H(+) [RHEA:23032]

Sub-pathway: 5-amino-1-(5-phospho-D-ribosyl)imidazole-4-carboxylate from 5-amino-1-(5-phospho-D-ribosyl)imidazole (N5-CAIR route)
Step 1 of 2: 5-(carboxyamino)imidazole ribonucleotide synthase (EC 6.3.4.18). Genes: purK (CDA63_15100, A0A246FIA4)
  5-amino-1-(5-phospho-beta-D-ribosyl)imidazole + hydrogencarbonate + ATP = 5-carboxyamino-1-(5-phospho-D-ribosyl)imidazole + ADP + phosphate + 2 H(+) [RHEA:19317]
Step 2 of 2: 5-(carboxyamino)imidazole ribonucleotide mutase (EC 5.4.99.18). Genes: purE (CDA63_15105, A0A246FI85)
  5-carboxyamino-1-(5-phospho-D-ribosyl)imidazole + H(+) = 5-amino-1-(5-phospho-D-ribosyl)imidazole-4-carboxylate [RHEA:13193]

Sub-pathway: 5-amino-1-(5-phospho-D-ribosyl)imidazole-4-carboxamide from 5-amino-1-(5-phospho-D-ribosyl)imidazole-4-carboxylate
Step 1 of 2: phosphoribosylaminoimidazolesuccinocarboxamide synthase (EC 6.3.2.6). Genes: purC (CDA63_07175, A0A246FPS0)
  5-amino-1-(5-phospho-D-ribosyl)imidazole-4-carboxylate + L-aspartate + ATP = (2S)-2-[5-amino-1-(5-phospho-beta-D-ribosyl)imidazole-4-carboxamido]succinate + ADP + phosphate + 2 H(+) [RHEA:22628]
Step 2 of 2: adenylosuccinate lyase (EC 4.3.2.2). Genes: CDA63_16545 (A0A246FHH8)
  (2S)-2-[5-amino-1-(5-phospho-beta-D-ribosyl)imidazole-4-carboxamido]succinate = 5-amino-1-(5-phospho-beta-D-ribosyl)imidazole-4-carboxamide + fumarate [RHEA:23920]
  N(6)-(1,2-dicarboxyethyl)-AMP = fumarate + AMP [RHEA:16853]

Sub-pathway: IMP from 5-formamido-1-(5-phospho-D-ribosyl)imidazole-4-carboxamide
Step 1 of 1: IMP cyclohydrolase (EC 3.5.4.10); phosphoribosylaminoimidazolecarboxamide formyltransferase (EC 2.1.2.3). Genes: purH (CDA63_15875, A0A246FHW7)
  IMP + H2O = 5-formamido-1-(5-phospho-D-ribosyl)imidazole-4-carboxamide [RHEA:18445]
  (6R)-10-formyltetrahydrofolate + 5-amino-1-(5-phospho-beta-D-ribosyl)imidazole-4-carboxamide = 5-formamido-1-(5-phospho-D-ribosyl)imidazole-4-carboxamide + (6S)-5,6,7,8-tetrahydrofolate [RHEA:22192]

Sub-pathway: N(1)-(5-phospho-D-ribosyl)glycinamide from 5-phospho-alpha-D-ribose 1-diphosphate
Step 1 of 2: amidophosphoribosyltransferase (EC 2.4.2.14). Genes: purF (CDA63_07190, A0A246FLZ3)
  5-phospho-beta-D-ribosylamine + L-glutamate + diphosphate = 5-phospho-alpha-D-ribose 1-diphosphate + L-glutamine + H2O [RHEA:14905]
Step 2 of 2: phosphoribosylamine--glycine ligase (EC 6.3.4.13). Genes: purD (CDA63_07180, A0A246FLZ0)
  5-phospho-beta-D-ribosylamine + glycine + ATP = N(1)-(5-phospho-beta-D-ribosyl)glycinamide + ADP + phosphate + H(+) [RHEA:17453]

Pathway: IMP biosynthesis via de novo pathway (purine metabolism) in Hymenobacter amundsenii.
